Nitrate reduction (denitrification) in Alloyangia pacifica

Class: Nitrogen metabolism. Proteins placed by automatic annotation (unreviewed entries).

Sub-pathway: dinitrogen from nitrate
Step 2 of 4: nitrite reductase (NO-forming) (EC 1.7.2.1). Genes: SAMN04488050_12513 (A0A1I6WK82)
  nitric oxide + Fe(III)-[cytochrome c] + H2O = Fe(II)-[cytochrome c] + nitrite + 2 H(+) [RHEA:15233]
